Organism: Carpinus fangiana
Source: MapMan bin assignment (PLAZA 5.0)

Subunit alpha (1):
Cfa021580

Subunit beta (2):
Cfa021336 Cfa021577

Subunit gamma (2):
Cfa020335, Cfa000219

Subunit delta (1):
Cfa018797

Subunit epsilon (2):
Cfa021336, Cfa021577

MapMan bin: Photosynthesis > photophosphorylation > ATP synthase complex > peripheral CF1 subcomplex
Identifier: 1.1.9.2
Parent bin: Photosynthesis > photophosphorylation > ATP synthase complex
Child terms with annotated genes: Photosynthesis > photophosphorylation > ATP synthase complex > peripheral CF1 subcomplex > subunit alpha (1); Photosynthesis > photophosphorylation > ATP synthase complex > peripheral CF1 subcomplex > subunit beta (2); Photosynthesis > photophosphorylation > ATP synthase complex > peripheral CF1 subcomplex > subunit gamma (2); Photosynthesis > photophosphorylation > ATP synthase complex > peripheral CF1 subcomplex > subunit delta (1); Photosynthesis > photophosphorylation > ATP synthase complex > peripheral CF1 subcomplex > subunit epsilon (2)
